A KEGG organism pathway
Organism: Polistes fuscatus (common paper wasp) (Eukaryotes > Animals > Insects > Hymenoptera)
The steps and any description are KEGG's general ones. This genome's genes are matched to them by orthology.

Genes
  Roc1a (122515250): RING-box protein 1A [K03868; EC 2.3.2.32]
  Cul4 (122518206): cullin-4A [K10609]
  pic (122520036): DNA damage-binding protein 1 [K10610]
  Xpc (122515461): DNA repair protein complementing XP-C cells homolog [K10838]
  Rad23 (122518992): UV excision repair protein RAD23 homolog [K10839]
  122521290: DNA excision repair protein ERCC-6-like [K10841]
  RpII215 (122516181): DNA-directed RNA polymerase II subunit RPB1 [K03006; EC 2.7.7.6]
  RpII140 (122521363): DNA-directed RNA polymerase II subunit RPB2 [K03010; EC 2.7.7.6]
  RpII33 (122518493): DNA-directed RNA polymerase II subunit RPB3 isoform X1 [K03011]
  Rpb5 (122523292): DNA-directed RNA polymerases I, II, and III subunit RPABC1 [K03013]
  RpII18 (122520871): DNA-directed RNA polymerases I, II, and III subunit RPABC2 [K03014]
  Rpb7 (122517569): DNA-directed RNA polymerase II subunit RPB7 [K03015]
  Rpb8 (122525486): DNA-directed RNA polymerases I, II, and III subunit RPABC3 isoform X1 [K03016]
  RpII15 (122522419): DNA-directed RNA polymerase II subunit RPB9 [K03017]
  Rpb10 (122523825): DNA-directed RNA polymerases I, II, and III subunit RPABC5 [K03007]
  Rpb12 (122514813): DNA-directed RNA polymerases I, II, and III subunit RPABC4 [K03009]
  Rpb11 (122525718): DNA-directed RNA polymerase II subunit RPB11 [K03008]
  Polr2M (122513892): uncharacterized protein LOC122513892 [K21987]
  Cdk7 (122513627): cyclin-dependent kinase 7 [K02202; EC 2.7.11.22, 2.7.11.23]
  Mat1 (122519593): CDK-activating kinase assembly factor MAT1 [K10842]
  CycH (122515506): cyclin-H isoform X1 [K06634]
  hay (122517761): general transcription and DNA repair factor IIH helicase subunit XPB [K10843; EC 5.6.2.4]
  Xpd (122520085): general transcription and DNA repair factor IIH helicase subunit XPD [K10844; EC 5.6.2.3]
  Tfb5 (122516521): general transcription factor IIH subunit 5 [K10845]
  Tfb1 (122515697): general transcription factor IIH subunit 1 [K03141]
  Ssl1 (122524130): general transcription factor IIH subunit 2 [K03142]
  Tfb4 (122520633): general transcription factor IIH subunit 3 [K03143]
  mrn (122514505): general transcription factor IIH subunit 4 isoform X1 [K03144]
  mus201 (122524906): DNA excision repair protein ERCC-5 [K10846]
  Xpac (122521885): DNA repair protein complementing XP-A cells homolog [K10847]
  RpA-70 (122513795): replication protein [K07466]
  122520551: replication protein
  122522365: replication protein
  122523089: uncharacterized protein LOC122523089 [K10740]
  mei-9 (122520211): DNA repair endonuclease XPF isoform X1 [K10848; EC 3.1.-.-]
  Ercc1 (122519168): DNA excision repair protein ERCC-1 [K10849]
  DNApol-delta (122515480): DNA polymerase delta catalytic subunit isoform X1 [K02327; EC 2.7.7.7]
  122517457: DNA polymerase delta subunit 2-like isoform X1 [K02328]
  122519908: DNA polymerase delta subunit 2-like [K02328]
  122524041: DNA polymerase delta subunit 3-like isoform X1 [K03504]
  DNApol-epsilon255 (122514419): DNA polymerase epsilon catalytic subunit 1 isoform X1 [K02324; EC 2.7.7.7]
  DNApol-epsilon58 (122523523): DNA polymerase epsilon subunit 2 [K02325; EC 2.7.7.7]
  Chrac-14 (122516722): DNA polymerase epsilon subunit 3 [K02326; EC 2.7.7.7]
  PolE4 (122519651): DNA polymerase epsilon subunit 4-like isoform X1 [K03506; EC 2.7.7.7]
  PCNA (122525595): proliferating cell nuclear antigen isoform X1 [K04802]
  Gnf1 (122513857): replication factor [K10754]

Name of this pathway: Nucleotide excision repair - Polistes fuscatus (common paper wasp)
KEGG pathway pfuc03420
Class: Genetic Information Processing > Replication and repair

Nucleotide excision repair (NER) is a mechanism to recognize and repair bulky DNA damage caused by compounds, environmental carcinogens, and exposure to UV-light. In humans hereditary defects in the NER pathway are linked to at least three diseases: xeroderma pigmentosum (XP), Cockayne syndrome (CS), and trichothiodystrophy (TTD). The repair of damaged DNA involves at least 30 polypeptides within two different sub-pathways of NER known as transcription-coupled repair (TCR-NER) and global genome repair (GGR-NER). TCR refers to the expedited repair of lesions located in the actively transcribed strand of genes by RNA polymerase II (RNAP II). In GGR-NER the first step of damage recognition involves XPC-hHR23B complex together with XPE complex (in prokaryotes, uvrAB complex). The following steps of GGR-NER and TCR-NER are similar.
